One subsystem of Gut microbiome atlas model msp_1983, a genome-scale metabolic model of unclassified Prevotella (metagenomic species pangenome msp_1983): 8 reactions.
The model file names no subsystems; reactions are grouped by the subsystem or pathway that their identifiers have in BiGG, VMH, KEGG or MetaCyc, so a group may be only a fragment of its pathway.

reaction | equation | compartment | EC | gene rule | PMID
ATP:pyruvate,orthophosphate phosphotransferase | PPi + AMP + Phosphoenolpyruvate → ATP + Phosphate + Pyruvate + H+ | cytosol | 2.7.9.1 | - | -
Acetyl-CoA:formate C-acetyltransferase | CoA + Pyruvate → Acetyl-CoA + Formate | cytosol | 2.3.1.54 | - | -
Acetyl-CoA hydrolase | H2O + Acetyl-CoA → CoA + Acetate + H+ | cytosol | 3.1.2.1 | - | -
(S)-Malate:NADP+ oxidoreductase(oxaloacetate-decarboxylating) | NAD + L-Malate ⇌ NADH + CO2 + Pyruvate | cytosol | 1.1.1.38, 1.1.1.39, 1.1.1.40, 4.1.1.3 | - | -
(S)-Malate:NADP+ oxidoreductase(oxaloacetate-decarboxylating) | NADP + L-Malate ⇌ NADPH + CO2 + Pyruvate | cytosol | 1.1.1.38, 1.1.1.39, 1.1.1.40, 4.1.1.3 | - | -
(R)-Lactate:NAD+ oxidoreductase | NADH + Pyruvate + H+ → NAD + D-Lactate | cytosol | 1.1.1.28 | - | -
S-(2-Hydroxyacyl)glutathione hydrolase | H2O + (R)-S-Lactoylglutathione → GSH + H+ + D-Lactate | cytosol | 3.1.2.6 | - | -
NTP:pyruvate O2-phosphotransferase | Phosphoenolpyruvate + NDP → Pyruvate + NTP | cytosol | 2.7.1.40 | - | -

Subsystem: Pyruvate metabolism